Pathway: Benzoate degradation - Haloarcula sp. JP-L23
KEGG pathway halj00362
Organism: Haloarcula sp. JP-L23 (Prokaryotes > Archaea > Methanobacteriota > Haloarcula)
Genes are placed on KEGG's reference pathway by orthology. The organism may not use every step.
Class: Metabolism > Xenobiotics biodegradation and metabolism

Reactions:
Catechol => 2-Hydroxymuconate semialdehyde. Catechol + Oxygen <=> 2-Hydroxymuconate semialdehyde (R00816, EC 1.13.11.2). Catalysed by catechol 2,3-dioxygenase: G9465_13870, G9465_23845.
3-Oxoadipyl-CoA => Succinyl-CoA + Acetyl-CoA. Succinyl-CoA + Acetyl-CoA <=> CoA + 3-Oxoadipyl-CoA (R00829, EC 2.3.1.16). Catalysed by acetyl-CoA acyltransferase: G9465_01990.
Parapyruvate => Pyruvate. Parapyruvate <=> 2 Pyruvate (R00008, EC 4.1.3.17). Catalysed by 4-hydroxy-4-methyl-2-oxoglutarate aldolase: G9465_23985.
3-Oxopimeloyl-CoA => Glutaryl-CoA. 3-Oxopimeloyl-CoA + CoA <=> Glutaryl-CoA + Acetyl-CoA (R05586, EC 2.3.1.16). Catalysed by acetyl-CoA acyltransferase: G9465_01990.
Glutaryl-CoA => Crotonoyl-CoA. Glutaryl-CoA + Electron-transferring flavoprotein <=> Crotonoyl-CoA + Reduced electron-transferring flavoprotein + CO2 (R02488, EC 1.3.8.6). Catalysed by glutaryl-CoA dehydrogenase: G9465_00305.
(S)-3-Hydroxybutanoyl-CoA => Acetoacetyl-CoA. (S)-3-Hydroxybutanoyl-CoA + NADP+ <=> Acetoacetyl-CoA + NADPH + H+ (R01976, EC 1.1.1.157). Catalysed by 3-hydroxybutyryl-CoA dehydrogenase: G9465_08995, G9465_09600, G9465_21980.
Acetoacetyl-CoA => Acetyl-CoA. 2 Acetyl-CoA <=> CoA + Acetoacetyl-CoA (R00238, EC 2.3.1.16, 2.3.1.9). Catalysed by acetyl-CoA C-acetyltransferase: G9465_09050, G9465_09095, G9465_11490, G9465_18160, G9465_21940, G9465_23120; acetyl-CoA acyltransferase: G9465_01990.
4-Carboxy-4-hydroxy-2-oxoadipate <=> Oxaloacetate + Pyruvate (R00350, EC 4.1.3.17). Catalysed by 4-hydroxy-4-methyl-2-oxoglutarate aldolase: G9465_23985.
3-Sulfocatechol => 2-Hydroxymuconate. 3-Sulfocatechol + Oxygen + H2O <=> 2-Hydroxymuconate + Sulfite (R07795, EC 1.13.11.2). Catalysed by catechol 2,3-dioxygenase: G9465_13870, G9465_23845.

Compounds on the reference map, across all species:
Pyruvate; Acetyl-CoA; Oxaloacetate; Acetaldehyde; Catechol; Succinyl-CoA; Phenol; 4-Hydroxybenzoate; Benzoate; 2,3-Dihydroxybenzoate; 3,4-Dihydroxybenzoate; Acetoacetyl-CoA; Benzoyl-CoA; Glutaryl-CoA; Hydroquinone; 3-Hydroxybenzoate; 2-Hydroxy-2,4-pentadienoate; 2,5-Dihydroxybenzoate; 2-Hydroxymuconate semialdehyde; 3-Oxoadipate; Crotonoyl-CoA; Pimeloyl-CoA; (S)-3-Hydroxybutanoyl-CoA; 3-Carboxy-cis,cis-muconate; 2-Carboxy-2,5-dihydro-5-oxofuran-2-acetate; Benzene; Resorcinol; 2-Maleylacetate; 3-Oxoadipyl-CoA; Glutaconyl-1-CoA; cis,cis-Muconate; 2-Hydroxymuconate; 4-Methoxybenzoate; Benzene-1,2,4-triol; 4-Hydroxybenzoyl-CoA; gamma-Oxalocrotonate; 2-Oxo-2,3-dihydrofuran-5-acetate; 4-Hydroxy-2-oxopentanoate; 2-Pyrone-4,6-dicarboxylate; 3-Hydroxy-cis,cis-muconate; 4-Oxocyclohexanecarboxylate; cis-1,2-Dihydrobenzene-1,2-diol; 4-Carboxy-4-hydroxy-2-oxoadipate; (1E,3E)-4-Hydroxybuta-1,3-diene-1,2,4-tricarboxylate; trans-4-Hydroxycyclohexanecarboxylate; (1E)-4-Oxobut-1-ene-1,2,4-tricarboxylate; 3-Carboxy-2-hydroxymuconate semialdehyde; 4-Carboxy-2-hydroxymuconate semialdehyde; 3-Carboxy-2,5-dihydro-5-oxofuran-2-acetate; 2-Hydroxy-2-hydropyrone-4,6-dicarboxylate; Parapyruvate; 4-Methylene-2-oxoglutarate; (1R,6S)-1,6-Dihydroxycyclohexa-2,4-diene-1-carboxylate; Cyclohexa-1,5-diene-1-carbonyl-CoA; 2-Aminobenzenesulfonate; 3-Sulfocatechol; 3-Hydroxypimeloyl-CoA; 3-Oxopimeloyl-CoA; 6-Carboxyhex-2-enoyl-CoA; 6-Hydroxycyclohex-1-ene-1-carbonyl-CoA; Cyclohexa-2,5-diene-1-carbonyl-CoA; Cyclohexa-1,4-diene-1-carbonyl-CoA; Cyclohex-1-ene-1-carbonyl-CoA; 2-Hydroxycyclohexane-1-carbonyl-CoA; 2-Oxocyclohexane-1-carbonyl-CoA; 6-Oxocyclohex-1-ene-1-carbonyl-CoA; Cyclohexane-1-carboxylate; Cyclohexane-1-carbonyl-CoA; 5-Carboxy-2-pentenoyl-CoA; (S)-5-Oxo-2,5-dihydrofuran-2-acetate; 3,4-Didehydroadipyl-CoA; 3,4-Didehydroadipyl-CoA semialdehyde; 2,3-Epoxy-2,3-dihydrobenzoyl-CoA; 2,6-Dihydroxybenzoate; cis-4-Hydroxycyclohexane-1-carboxylate; 4-Oxocyclohex-2-ene-1-carboxylate; 4-Oxocyclohex-2,5-dienecarboxylate

Related pathways:
Glycolysis / Gluconeogenesis; Citrate cycle (TCA cycle); Tyrosine metabolism; Phenylalanine metabolism; Chlorocyclohexane and chlorobenzene degradation; Aminobenzoate degradation; Folate biosynthesis
